Organism: Lonicera japonica
Source: MapMan bin assignment (PLAZA 5.0)

Genes assigned to this bin (1):
- Lj1A348T17

MapMan bin: Solute transport > carrier-mediated transport > ZIP family > metal cation transporter (ZTP)
Identifier: 24.2.11.4
Parent bin: Solute transport > carrier-mediated transport > ZIP family
